Organism: Homo sapiens

Components:
APOC3 (Apolipoprotein C-III, UniProt P02656)
TMEM259 (Membralin, UniProt Q4ZIN3)

hu.MAP: huMAP3_04159.1
Evidence: machine learning method evidence used in automatic assertion (ECO:0008004)

Complex: Predicted complex APOC3-TMEM259
Complex Portal accession: CPX-12712